CTP biosynthesis via de novo pathway in Poritiphilus flavus

Class: Pyrimidine metabolism. Proteins placed by automatic annotation (unreviewed entries).

Sub-pathway: UDP from UMP (UMPK route)
Step 1 of 1: UMP kinase (EC 2.7.4.22). Genes: pyrH (GTQ38_00140, A0A6L9E6V5)
  UMP + ATP = UDP + ADP [RHEA:24400]

Sub-pathway: CTP from UDP
Step 2 of 2: CTP synthase (glutamine hydrolyzing) (EC 6.3.4.2). Genes: pyrG (GTQ38_08415, A0A6L9EBD3)
  UTP + L-glutamine + ATP + H2O = CTP + L-glutamate + ADP + phosphate + 2 H(+) [RHEA:26426]
  UTP + NH4(+) + ATP = CTP + ADP + phosphate + 2 H(+) [RHEA:16597]
  L-glutamine + H2O = L-glutamate + NH4(+) [RHEA:15889]
